EMBL GEMs Lutispora thermophila DSM 19022: Transport, extracellular
Organism: Lutispora thermophila DSM 19022
32 reactions and 14 genes.
The model file names no subsystems; reactions are grouped by the subsystem or pathway that their identifiers have in BiGG, VMH, KEGG or MetaCyc, so a group may be only a fragment of its pathway.

reaction | equation | compartment | EC | gene rule | PMID
ACACt2: Acetoacetate transport via proton symport | Acetoacetate [extracellular space] + H+ [extracellular space] <-> Acetoacetate [cytosol] + H+ [cytosol] | several | - | WP_073027513.1 | -
ACALDt: Acetaldehyde reversible transport | Acetaldehyde [extracellular space] <-> Acetaldehyde [cytosol] | several | - | none (spontaneous) | -
ALAt2r: L alanine reversible transport via proton symport | L-Alanine [extracellular space] + H+ [extracellular space] <-> L-Alanine [cytosol] + H+ [cytosol] | several | - | WP_073024653.1 or WP_073025211.1 | -
ALAt4: Alanine-Sodium symporter | L-Alanine [extracellular space] + Sodium [extracellular space] -> L-Alanine [cytosol] + Sodium [cytosol] | several | - | WP_073025211.1 | -
ARGt2r: L arganine reversible transport via proton symport | L-Arginine [extracellular space] + H+ [extracellular space] -> L-Arginine [cytosol] + H+ [cytosol] | several | - | WP_073026782.1 | -
BUTt2r: Butyrate transport via proton symport, reversible | Butyrate (n-C4:0) [extracellular space] + H+ [extracellular space] <-> Butyrate (n-C4:0) [cytosol] + H+ [cytosol] | several | - | WP_073027513.1 | -
BZt: Benzoate transport (diffusion) | Benzoate [extracellular space] <-> Benzoate [cytosol] | several | - | none (spontaneous) | -
CADVt: Lysine/Cadaverine antiporter | 1,5-Diaminopentane [cytosol] + H+ [extracellular space] + L-Lysine [extracellular space] -> H+ [cytosol] + L-Lysine [cytosol] + 1,5-Diaminopentane [extracellular space] | several | - | - | -
CITt2r: Citrate reversible transport via symport | Citrate [extracellular space] + H+ [extracellular space] -> Citrate [cytosol] + H+ [cytosol] | several | - | WP_073027501.1 | -
CO2t: CO2 transporter via diffusion | CO2 [extracellular space] <-> CO2 [cytosol] | several | - | none (spontaneous) | -
D_LACt2: D lactate transport via proton symport | H+ [extracellular space] + D-Lactate [extracellular space] <-> H+ [cytosol] + D-Lactate [cytosol] | several | - | - | -
GLYALDt: Glyceraldehyde facilitated diffusion | D-Glyceraldehyde [extracellular space] <-> D-Glyceraldehyde [cytosol] | several | - | - | -
GLYCLTt2r: Glycolate transport via proton symport, reversible | Glycolate [extracellular space] + H+ [extracellular space] <-> Glycolate [cytosol] + H+ [cytosol] | several | - | - | -
GLYt2r: Glycine reversible transport via proton symport | Glycine [extracellular space] + H+ [extracellular space] <-> Glycine [cytosol] + H+ [cytosol] | several | - | WP_073025211.1 | -
GUAt2r: Guanine reversible transport via proton symport | Guanine [extracellular space] + H+ [extracellular space] -> Guanine [cytosol] + H+ [cytosol] | several | - | WP_073026164.1 | -
H2Ot: H2O transport via diffusion | H2O [extracellular space] <-> H2O [cytosol] | several | - | none (spontaneous) | -
H2St | Hydrogen sulfide [extracellular space] <-> Hydrogen sulfide [cytosol] | several | - | none (spontaneous) | -
HXANt2r: Hypoxanthine reversible transport via proton symport | H+ [extracellular space] + Hypoxanthine [extracellular space] -> H+ [cytosol] + Hypoxanthine [cytosol] | several | - | WP_073026164.1 | -
Kt2r: Potassium reversible transport  via proton symport | H+ [extracellular space] + Potassium [extracellular space] -> H+ [cytosol] + Potassium [cytosol] | several | - | WP_073025411.1 | -
MEOHt2: Methanol diffusion | Methanol [extracellular space] <-> Methanol [cytosol] | several | - | - | -
NAt3_1: Sodium proton antiporter  HNA is 11 | Sodium [cytosol] + H+ [extracellular space] -> H+ [cytosol] + Sodium [extracellular space] | several | - | WP_073026147.1 or WP_073026658.1 or WP_084524441.1 | -
NH4t: Ammonia reversible transport | Ammonium [extracellular space] <-> Ammonium [cytosol] | several | - | none (spontaneous) | -
NMNTP: Nmntp | H+ [extracellular space] + NMN [extracellular space] -> H+ [cytosol] + NMN [cytosol] | several | - | - | -
O2t: O2 transport  diffusion | O2 [extracellular space] <-> O2 [cytosol] | several | - | none (spontaneous) | -
PNTOt2: Pantothenate reversible transport via proton symport | H+ [extracellular space] + (R)-Pantothenate [extracellular space] <-> H+ [cytosol] + (R)-Pantothenate [cytosol] | several | - | - | -
PROt2r: L proline reversible transport via proton symport | H+ [extracellular space] + L-Proline [extracellular space] <-> H+ [cytosol] + L-Proline [cytosol] | several | - | WP_073026621.1 | -
PROt4: Na+/Proline-L symporter | Sodium [extracellular space] + L-Proline [extracellular space] -> Sodium [cytosol] + L-Proline [cytosol] | several | - | WP_073026621.1 | -
PTRCORNt7: Putrescine/ornithine antiporter | Ornithine [cytosol] + Putrescine [extracellular space] <-> Putrescine [cytosol] + Ornithine [extracellular space] | several | - | WP_073025483.1 | -
SERt4: L-serine via sodium symport | Sodium [extracellular space] + L-Serine [extracellular space] -> Sodium [cytosol] + L-Serine [cytosol] | several | - | WP_073026767.1 | -
SPMDt3: Spermidine transport out via proton antiport | Spermidine [cytosol] + H+ [extracellular space] -> H+ [cytosol] + Spermidine [extracellular space] | several | - | - | -
SUCCt2r: Succinate transport via proton symport | H+ [extracellular space] + Succinate [extracellular space] <-> H+ [cytosol] + Succinate [cytosol] | several | - | WP_073026427.1 | -
THRt4: L-threonine  via sodium symport | Sodium [extracellular space] + L-Threonine [extracellular space] -> Sodium [cytosol] + L-Threonine [cytosol] | several | - | WP_073026767.1 | -

Genes: WP_073027513.1, WP_073024653.1, WP_073025211.1, WP_073026782.1, WP_073027501.1, WP_073026164.1, WP_073025411.1, WP_073026147.1, WP_073026658.1, WP_084524441.1, WP_073026621.1, WP_073025483.1, WP_073026767.1, WP_073026427.1